Organism: Mus musculus
Source: TargetScanHuman 8.0
Method: default predictions from seed matches in 3' UTRs; a lower score predicts stronger repression; sites lie in this species' sequence aligned to the human 3' UTR, and genes are matched by the human symbol

Cumulative weighted context++ score -0.4 or lower (132):
- Fbxo36 (F-box protein 36)
- Dlx1 (distal-less homeobox 1)
- Id2 (inhibitor of DNA binding 2)
- Tor1b (torsin family 1, member B)
- 2510039O18Rik (RIKEN cDNA 2510039O18 gene)
- Btbd7 (BTB domain containing 7)
- Fibin (fin bud initiation factor homolog (zebrafish))
- Gpr137c (G protein-coupled receptor 137C)
- Zfp654 (zinc finger protein 654)
- Ddx3y (DEAD box helicase 3, Y-linked)
- Wdr20 (WD repeat domain 20)
- Trak2 (trafficking protein, kinesin binding 2)
- Gskip (GSK3B interacting protein)
- Pla2g10 (phospholipase A2, group X)
- Rora (RAR-related orphan receptor alpha)
- Atxn7l1 (ataxin 7-like 1)
- Ctdspl2 (CTD small phosphatase like 2)
- Ephx4 (epoxide hydrolase 4)
- Kdm2a (lysine (K)-specific demethylase 2A)
- Elmod2 (ELMO/CED-12 domain containing 2)
- Pten (phosphatase and tensin homolog)
- Igfbp3 (insulin-like growth factor binding protein 3)
- Fbxo48 (F-box protein 48)
- Armc8 (armadillo repeat containing 8)
- Ccdc126 (coiled-coil domain containing 126)
- Sybu (syntabulin (syntaxin-interacting))
- G3bp2 (G3BP stress granule assembly factor 2)
- ADSS
- Fam114a1 (family with sequence similarity 114, member A1)
- Arap2 (ArfGAP with RhoGAP domain, ankyrin repeat and PH domain 2)
- Klf13 (Kruppel-like transcription factor 13)
- Edaradd (EDAR associated via death domain)
- Adrb1 (adrenergic receptor, beta 1)
- Tnfrsf12a (tumor necrosis factor receptor superfamily, member 12a)
- Palb2 (partner and localizer of BRCA2)
- Ca8 (carbonic anhydrase 8)
- Dipk1a (divergent protein kinase domain 1A)
- Ndfip2 (Nedd4 family interacting protein 2)
- Appl1 (adaptor protein, phosphotyrosine interaction, PH domain and leucine zipper containing 1)
- Mb21d2 (Mab-21 domain containing 2)
- Socs1 (suppressor of cytokine signaling 1)
- Neurod1 (neurogenic differentiation 1)
- Cast (calpastatin)
- Cyb561d1 (cytochrome b-561 domain containing 1)
- Wdr45b (WD repeat domain 45B)
- Foxp2 (forkhead box P2)
- Atl2 (atlastin GTPase 2)
- Grk6 (G protein-coupled receptor kinase 6)
- Tmbim6 (transmembrane BAX inhibitor motif containing 6)
- Rnf11 (ring finger protein 11)
- Pak6 (p21 (RAC1) activated kinase 6)
- Kcna4 (potassium voltage-gated channel, shaker-related subfamily, member 4)
- Marchf2 (membrane associated ring-CH-type finger 2)
- Dtna (dystrobrevin alpha)
- Klhl42 (kelch-like 42)
- Zmynd11 (zinc finger, MYND domain containing 11)
- Trerf1 (transcriptional regulating factor 1)
- Atxn1 (ataxin 1)
- Cntfr (ciliary neurotrophic factor receptor)
- Rai2 (retinoic acid induced 2)
- Chic1 (cysteine-rich hydrophobic domain 1)
- Nfib (nuclear factor I/B)
- Wdr44 (WD repeat domain 44)
- St3gal5 (ST3 beta-galactoside alpha-2,3-sialyltransferase 5)
- Gulp1 (GULP, engulfment adaptor PTB domain containing 1)
- Hbp1 (high mobility group box transcription factor 1)
- Mycl (Mycl proto-oncogene, bHLH transcription factor)
- Rap1b (RAS related protein 1b)
- Pptc7 (PTC7 protein phosphatase homolog)
- Pmepa1 (prostate transmembrane protein, androgen induced 1)
- Sdc1 (syndecan 1)
- Chmp1a (charged multivesicular body protein 1A)
- Dsel (dermatan sulfate epimerase-like)
- Ubl3 (ubiquitin-like 3)
- Get3 (guided entry of tail-anchored proteins factor 3, ATPase)
- Zbtb18 (zinc finger and BTB domain containing 18)
- E2f8 (E2F transcription factor 8)
- Impdh1 (inosine monophosphate dehydrogenase 1)
- Abhd10 (abhydrolase domain containing 10)
- Lrp2 (low density lipoprotein receptor-related protein 2)
- Bambi (BMP and activin membrane-bound inhibitor)
- Mapre2 (microtubule-associated protein, RP/EB family, member 2)
- Snx17 (sorting nexin 17)
- Atg16l1 (autophagy related 16 like 1)
- Acbd5 (acyl-Coenzyme A binding domain containing 5)
- Atp2c1 (ATPase, Ca++-sequestering)
- C2orf42
- Rnf167 (ring finger protein 167)
- Kcnj2 (potassium inwardly-rectifying channel, subfamily J, member 2)
- Rap2c (RAP2C, member of RAS oncogene family)
- Slc8a1 (solute carrier family 8 (sodium/calcium exchanger), member 1)
- Dock10 (dedicator of cytokinesis 10)
- Fbxo8 (F-box protein 8)
- Elovl5 (ELOVL fatty acid elongase 5)
- Rapgef2 (Rap guanine nucleotide exchange factor (GEF) 2)
- Zfp521 (zinc finger protein 521)
- Tgif1 (TGFB-induced factor homeobox 1)
- Arfip1 (ARF interacting protein 1)
- F3 (coagulation factor III, tissue factor)
- Gsc (goosecoid homeobox)
- Rhob (ras homolog family member B)
- Rap1a (Rap1a member of RAS oncogene family)
- Rhebl1 (Ras homolog enriched in brain like 1)
- Sack1d (scaffolding CK1 anchoring protein D)
- Csnk1g1 (casein kinase 1, gamma 1)
- Slc31a2 (solute carrier family 31, member 2)
- Vps4b (vacuolar protein sorting 4B)
- Btf3l4 (basic transcription factor 3-like 4)
- Sin3b (transcriptional regulator, SIN3B (yeast))
- Ccnl1 (cyclin L1)
- Dnai1 (dynein axonemal intermediate chain 1)
- Otud1 (OTU domain containing 1)
- Timp2 (tissue inhibitor of metalloproteinase 2)
- Scn1b (sodium channel, voltage-gated, type I, beta)
- Ccm2 (cerebral cavernous malformation 2)
- Coq10b (coenzyme Q10B)
- Bnc2 (basonuclin zinc finger protein 2)
- Wdr1 (WD repeat domain 1)
- Socs3 (suppressor of cytokine signaling 3)
- Mpped2 (metallophosphoesterase domain containing 2)
- Sgk1 (serum/glucocorticoid regulated kinase 1)
- Lonrf1 (LON peptidase N-terminal domain and ring finger 1)
- Rab18 (RAB18, member RAS oncogene family)
- Ldaf1 (lipid droplet assembly factor 1)
- Qki (quaking, KH domain containing RNA binding)
- Kpna6 (karyopherin subunit alpha 6)
- Slc24a3 (solute carrier family 24 (sodium/potassium/calcium exchanger), member 3)
- Mycn (Mycn proto-oncogene, bHLH transcription factor)
- Siva1 (SIVA1, apoptosis-inducing factor)
- Kbtbd8 (kelch repeat and BTB (POZ) domain containing 8)
- Jazf1 (JAZF zinc finger 1)
- Grsf1 (G-rich RNA sequence binding factor 1)

Score from -0.4 to -0.2 (432):
Fut9, Syt1, Etv1, Fgf10, Trappc10, AL590483.1, Arrdc3, Dmxl2, Tnfaip3, Lsm12, Raf1, Mpzl3, Abhd17c, Bcl7a, Smarca2, Adgrl2, Pdxdc1, Pcgf5, Llgl2, Smim12, Acsl4, Dbn1, Mtmr9, Vps37a, Nfic,
Pcdha3, Skida1, Ano1, Rab34, Ucp3, Itpkb, Arhgap12, Zfp367, Zeb2, Npas2, Spryd3, Rictor, Tent5a, Thsd7a, Nme7, Pcdha1, Tspan2, Npepl1, Id4, Ddhd2, Nptn, Sgcb, Clcn2, Rnf19a, Wbp2,
St8sia5, Ccdc82, Cobll1, Mctp1, St8sia4, Tbk1, Card10, Lclat1, Heg1, Ptchd4, Tnpo2, Pon2, Pcdha7, Hoxa9, Hif1a, Nus1, Ereg, Tmem65, Pcdha6, Itch, Ccnd2, Btaf1, USP6, Slc9a1, Sack1g,
Memo1, Anxa7, Relch, Gpcpd1, Cacna1c, Pcdha5, Phf13, Clock, Rap2b, Ddx6, Tent2, Tub, Sgtb, Slc24a4, Bcas3, Add3, Frmpd2, Grin2a, Sel1l3, Dlx3, Rnf145, Ccn2, Acsl1, Pcdha11, Crebl2,
C12orf66, Ppp2r5e, Scn4b, Kif3a, C16orf52, Garem1, Wrnip1, Zfp62, Snx29, Pex5l, Rab33b, Eif4g2, C16orf70, Nrk, Brwd3, Lpp, Prkar2a, Akap1, Ark2c, Snx27, Pou3f2, Spart, Zbtb4, Fmr1, Stam,
Arid5b, Klhl20, Rab1a, Nol4, Tbc1d8, Prc1, Uty, Pde5a, Kdm6a, Pfkfb3, Cnot7, Mob1b, S1pr1, Spire1, Psd3, ZNF644, Strn3, Ndnf, Ppp1r15b, Mef2a, Tgfbr2, Tab3, Zbtb46, Fhip1a, Mrtfb,
ZNF831, Epc2, Asxl2, Tia1, Ccdc152, Dcun1d2, Adipor2, Snap25, Aftph, Grb10, Pitx1, Zbtb10, Cltc, Hic1, Slc25a20, Adamtsl3, Slc17a6, Lrrtm2, Pcdhac2, Slc35f1, Hoxd4, B3galnt2, Dnaja2, Patl1, Sfmbt1,
Plag1, Pcdha4, Usp8, Prrt3, Slc30a5, Pou4f1, Enc1, Tgoln2, Gja1, Chl1, Phlda3, Ccnd1, Tnrc6a, Pcdha12, Vcf1, Ncald, L3mbtl3, Lbh, Rbms1, Sbf2, Arid4b, Pdik1l, Sgip1, Tmem63b, Inhbb,
Ralgps1, Rnf111, Psd, Zfp711, Enpp5, Cnot6l, Fxr1, Arc, Mid1ip1, Zmat3, Syt11, Kalrn, Zfp91, Pfn1, Atxn7, Mdfic, Jade1, Ip6k1, Itgb8, Acer2, Stk38, Abr, Slc9a6, Pcdha10, Med12l,
Togaram1, Ubap2l, Foxf2, Mapk1, Aebp2, Homer1, Adnp, Zfp516, Cbfb, Sec11a, Sec63, Tesk2, Unc93b1, Rab8b, Jarid2, Bmf, Lif, Rab2b, Nbeal2, Rab21, Pdcd6, Mlec, Tor1aip2, Rab14, Fam43a,
Cbx6, Pik3r3, Cbx7, Zfpm2, Evi5l, Sh3d19, Mbnl1, C18orf25, Abca1, Ttyh3, KIAA1211, Phtf2, Usp14, Snip1, Mrpl17, Pianp, Dpysl5, Irx4, Dgke, Cdk19, Laptm4a, Klf7, Dcp2, Skil, Stk35,
Mbnl2, Mbd6, Gucd1, Rnf216, Mylip, Znrf1, Pcdha8, Hoxa5, Tet3, Cnot6, Igsf3, Fam234a, DKFZP779J2370, Pik3cb, Cep350, Ankrd12, Btg1, AC137932.1, Clip4, Ric3, RP1-170O19.20, Fbxo28, C7orf60, Epn2, Srsf6,
Inhba, Ell2, Stam2, Desi2, Esr1, Ago1, Sphk2, Bend3, Ubxn2b, Mtcl1, KIAA1462, Reep3, Cs, Prkaa2, C20orf194, Khdc4, Mecom, Wdfy3, Ythdf2, Synpo2, Lrch1, Smoc2, Arhgap1, Tnrc6c, Cgn,
Eea1, Hsd11b1, R3hdm2, Atp11a, Ing5, Eif4a2, Sema4c, Ldoc1, Hecw2, Adam12, Mbnl3, Cul5, Atf2, Gigyf1, Slc48a1, Il25, Barhl2, Emx2, Mapk6, B4galt2, Parm1, Rnf38, Poglut1, Carmil1, Ppfia2,
Ptp4a1, Smoc1, Zfp217, Runx1t1, Lmln, Wnt3, Chst1, Gtf2h1, Pcdhac1, Zfand6, Slc12a7, Slc6a8, Plppr1, C5orf30, Mmgt1, Gnaq, Prr5l, Nrbp1, Mtmr10, Bmpr2, Pcdh10, Hipk3, Nfia, Bcl3, Nr3c2,
Nav3, Crebrf, Map3k12, Hprt1, Magi2, Pcdha2, Zfp804a, Mdm4, Vstm2b, Hnrnpul1, Mier3, Tsc1, Dcbld2, Mybl1, B4galt5, Rin2, Rgl1, Foxp1, Rtn1, Arrdc4, Prkaa1, Stox2, Tnip1, Zdhhc18, Snph,
Cnksr2, Plekhg5, Ppp6r1, Smarcd2, Hs3st5, Cyld, Tmem64, Chmp4b, Vapb, Elk3, Tent5b, Robo2, Tgm3, Cc2d1a, Tnks, Vamp3, C3orf70, Dennd6a, Lhx9, Dgcr8, Rapgef4, Prickle2, Cert1, Septin7, Bend4,
Yipf6, Mtus1, Pcdha9, Eogt, Spry3, Fastk, Phf12

Score weaker than -0.2, or not scored (440):
Rbms3, Phip, Caprin2, Sptssa, Tmem59, Rbfox2, Sox4, Rrp8, Ddx3x, Pgm2l1, Plcb1, Kcnk2, Zfyve26, Scn2a, Chd2, Sox21, Jph3, Rasgef1a, Spata2, Lrrk1, Gabrb2, Luzp1, Epgn, Mbd2, Igf2r,
Zhx3, Pcdh7, Kit, Cfl2, Actn1, Cpeb3, Fam168a, Limch1, Tmem139, Etv5, Tent5c, Mapk14, Nckap5, Dhx40, Wdr26, Gmfb, Vsig10, Igf1, Plcl1, Atxn1l, Arhgef12, Lemd3, Usp33, Rest, SETD9,
Clip1, Lonrf3, Rprd2, Caprin1, Ccnt2, Snx18, Ppp1r12a, Spen, Limd2, Zranb2, Col19a1, Casz1, Cdc42bpa, Yy1, Klf6, Sgcd, Exoc5, Stambpl1, Rapgef6, Pknox1, Klhl28, Spred2, Ikzf1, Pea15a, Mapk8,
Eeig1, Sowahb, Srpx2, Wnt1, Mef2c, Rnf2, Pitpnm2, Ccdc88a, Zfand5, Wnk1, Thbs1, Arfgef1, Abi2, Zfp800, Erbb4, Tbc1d12, Hdac4, Rad51d, Slit1, Sipa1l1, Med26, Stk39, Fndc3a, Chst7, Csmd1,
Rfx4, Kras, Ivns1abp, Usp32, Sv2c, Klhl11, Acadsb, Sik2, Mecp2, Smurf1, Nek10, Ttc9, Hgf, Nbea, Bace1, Fkbp15, Cand1, Dcun1d3, Lzic, Hrk, Plxnc1, Mfsd6, Wee1, Gpr137b, Socs5,
Fnbp1l, Igsf10, Srgap3, Crebzf, Syn1, Ttc19, Zfp827, Ebf1, Atf7ip, Zbtb7b, Smurf2, Hnrnpf, Vapa, Ube2d2a, Ube2a, Trim33, Sh3rf3, Itsn1, Frk, Kpna4, Ccer1, Bptf, Il6st, Smad5, Aff1,
Nufip2, Slmap, Lrig1, Raph1, Cluh, Arhgap32, Ccna2, Sbno1, Nacc2, Map3k2, Gda, Pgk1, Mef2d, Satb1, Flnc, Cpeb4, Zxdc, Nbeal1, Polr3d, Klhl17, Psap, Syt6, Zfp710, Gramd1b, Dock3,
Mink1, Ptprg, Celsr1, Rxra, Aida, Epb41l5, Tnrc6b, Ppara, Spry4, Tmem47, Npas3, Calm1, Sec24d, Efna5, C6orf223, C19orf40, Ptprd, Cep170, Dnajb14, Syncrip, Ccdc177, Noct, Uhmk1, Wipf3, Prune2,
Nek9, Mical3, Slc22a3, Ppp6r2, Rab5b, Nrbf2, Hip1, Onecut1, Efnb2, Vgll4, Sox6, Zfp704, Runx3, Tprg1, Ubn2, Arhgap5, Lpin2, Castor2, Slc30a7, Zfp609, Dnal1, Med13l, Dennd1a, CNTNAP5, Mastl,
Ago3, Nhsl2, Cblb, Rfx1, Hnrnpul2, Camsap1, Tspoap1, Pxdn, Ficd, Pnrc1, Sox5, Kif13b, Kcnc4, Miga2, Hdlbp, Ephb3, Marchf1, Rbm46, Zdhhc7, Cecr2, Tm9sf3, Trp53inp1, Taf4, Ube2d3, Mib1,
Adcy9, Tfcp2l1, Etnk1, Kcnh5, Nacc1, Mtf2, Fras1, Kazn, Lnpep, Prdm15, Bcl2l11, Arid1a, Cds1, Ino80, Tln2, Cacul1, Rimkla, Fbxo32, Cd164, Mon2, Bsn, Neurod4, Rassf4, Cab39, Txlng,
Ero1b, Nhs, Lrrc40, Pik3ca, Taok1, Lgalsl, Chsy1, Glcci1, Fndc3b, Lrch2, Ugt8a, Dusp7, KIAA1244, Itga6, Gnptg, Rbbp8, Hipk1, Hspa4l, Fzd4, Samd8, Kntc1, Maml1, Rcor3, Synm, Asb7,
Vmp1, Lin28b, Myt1l, Suz12, Scarf1, Dlg5, Zfyve9, CTC-432M15.3, Gtf2a1, Spock1, Slc9a2, RP11-766F14.2, Vps37b, Bmp2k, Lrp12, Nfatc2, Lin9, Dock4, C9orf69, Abcb7, Epc1, Kif1b, Nek8, Fam20b, Mier1,
KIAA0355, Cnr1, Ebf2, Gatad2b, Zic5, Hhip, Pde7b, Zer1, Map3k1, Mark2, Mn1, Dicer1, Tshz3, Itpripl2, Purg, ZNF469, Macf1, Osbpl6, Adamts18, Slc22a23, Rnf44, Fam162a, Arpp19, Atp2b2, Cdc73,
Eps15, Asap2, Dlc1, Sesn3, Socs6, KIAA1598, Kpna3, Mipol1, Mllt6, Nmt2, Hnrnpu, Slitrk2, Usp13, Celf1, Atp10a, Nrarp, Glis2, Cse1l, Ankib1, Sema6d, Dag1, Znrf3, KIAA1217, Vkorc1l1, Dnajc16,
Hlf, Csnk2a1, Ireb2, Grm4, Vps53, Wscd1, Sv2a, Napb, Hcfc2, Wbp1l, Plaa, Spty2d1, Ptk2b, Kcns2, Rapgefl1, Klf10, Vcpip1, Kctd16, Sulf1, Unc13a, Ptpn14, Tmem151b, Dkk3, Thra, Scube3,
Fosl2, Plxna4, Hipk2, Tacc1, Wwp1, Brwd1, Ptpn21, Otud7b, Pcdh1, Lrp11, Csf2rb, Il1rapl1, Ar, Med13, Dnajb1, Fem1c, Zbtb20, Tbcel, Cadm4, Ankrd29, Atrx, Atg14, Cdc42bpb, Ccser2, Mprip,
Cdk13, Mex3a, Sox12, Blcap, C11orf30, Kcnk10, Tom1l2, Fbxo30, Sorl1, Cbln2, Arih2, Furin, Phf20, Nlk, Fosb

microRNA family: miR-19-3p (seed GUGCAAA)
Members: mmu-miR-19a-3p UGUGCAAAUCUAUGCAAAACUGA; mmu-miR-19b-3p UGUGCAAAUCCAUGCAAAACUGA
